Pathway: O-Antigen repeat unit biosynthesis - Companilactobacillus farciminis
KEGG pathway lfm00542
Organism: Companilactobacillus farciminis (Prokaryotes > Bacteria > Bacilli > Companilactobacillus)
Derived from the reference map by orthology, which does not show that the pathway is active here.
Class: Metabolism > Glycan biosynthesis and metabolism

O-antigen is a repetitive glycan polymer synthesized as the most variable part in the lipopolysaccharide (LPS) biosynthesis (map00541). Structural diversity of O-antigen repeat units results from genetic diversity as summarized here for completely sequenced Escherichia coli genomes, many of which are for pathogenic strains.

Genes
* LF20184_03695: undecaprenyl-phosphate alpha-N-acetylglucosaminyl 1-phosphate transferase [K02851; EC 2.7.8.33, 2.7.8.35]
